Organism: Pseudomonas syringae pv. pisi str. 1704B. Proteins placed by automatic annotation (unreviewed entries).

Sub-pathway: glycolate from 2-phosphoglycolate
Step 1 of 1: phosphoglycolate phosphatase (EC 3.1.3.18). Genes: PSYPI_06393 (F3G4Q3)
  2-phosphoglycolate + H2O = glycolate + phosphate [RHEA:14369]

Pathway: glycolate biosynthesis (organic acid metabolism) in Pseudomonas syringae pv. pisi str. 1704B.
